Organism: Sutcliffiella cohnii. Proteins placed by automatic annotation (unreviewed entries).

Member: glycine hydroxymethyltransferase (EC 2.1.2.1). Genes: glyA (BC6307_22005, A0A223KWH4)
  (6R)-5,10-methylene-5,6,7,8-tetrahydrofolate + glycine + H2O = (6S)-5,6,7,8-tetrahydrofolate + L-serine [RHEA:15481]
Member: formate--tetrahydrofolate ligase (EC 6.3.4.3). Genes: fhs (BC6307_10790, A0A223KQW0)
  (6S)-5,6,7,8-tetrahydrofolate + formate + ATP = (6R)-10-formyltetrahydrofolate + ADP + phosphate [RHEA:20221]
Member: methenyltetrahydrofolate cyclohydrolase (EC 3.5.4.9); methylenetetrahydrofolate dehydrogenase (NADP(+)) (EC 1.5.1.5). Genes: folD (BC6307_14660, A0A223KSV1)
  (6R)-5,10-methenyltetrahydrofolate + H2O = (6R)-10-formyltetrahydrofolate + H(+) [RHEA:23700]
  (6R)-5,10-methylene-5,6,7,8-tetrahydrofolate + NADP(+) = (6R)-5,10-methenyltetrahydrofolate + NADPH [RHEA:22812]

Pathway: tetrahydrofolate interconversion (one-carbon metabolism) in Sutcliffiella cohnii.
